One subsystem of Path2Models BMID000000141064, a genome-scale metabolic model of Pectobacterium wasabiae (strain WPP163): 16 reactions and 20 genes.
The model assigns no subsystems; reactions are grouped by the KEGG pathway of their KEGG reaction, so a group may be only a fragment of its pathway. Arrows are two-way because the pipeline did not curate directions.

1. L-Glutamate:ammonia ligase (ADP-forming), EC 6.3.1.2
   H(+) + L-glutamine zwitterion + ADP + phosphate <=> NH4(+) + ATP + L-glutamate  (intracellular)
   Genes: Pecwa_4503

2. L-Glutamate:NADP+ oxidoreductase (transaminating), EC 1.4.1.13
   H(+) + 2-oxoglutarate + L-glutamine zwitterion + NADPH <=> NADP(+) + 2 L-glutamate  (intracellular)
   Genes: Pecwa_0304 or Pecwa_0305 or Pecwa_2055 or Pecwa_4483 or Pecwa_3131

3. L-glutamate:NAD+ oxidoreductase (transaminating), EC 1.4.1.14
   H(+) + NADH(2-) + 2-oxoglutarate + L-glutamine zwitterion <=> NAD(+) + 2 L-glutamate  (intracellular)
   Genes: Pecwa_0304 or Pecwa_0305 or Pecwa_2055 or Pecwa_4483 or Pecwa_3131

4. L-Glutamate:NADP+ oxidoreductase (deaminating), EC 1.4.1.13, 1.4.1.2, 1.4.1.3, 1.4.1.4
   H2O + NADP(+) + L-glutamate <=> H(+) + NH4(+) + 2-oxoglutarate + NADPH  (intracellular)
   Genes: Pecwa_4483 or Pecwa_0304 or Pecwa_0305 or Pecwa_2055

5. L-glutamate:NAD+ oxidoreductase (deaminating), EC 1.4.1.2, 1.4.1.3, 1.4.1.4
   H2O + NAD(+) + L-glutamate <=> H(+) + NADH(2-) + NH4(+) + 2-oxoglutarate  (intracellular)
   Genes: Pecwa_4483 or Pecwa_0304 or Pecwa_0305 or Pecwa_2055

6. NIRBD-RXN.c, EC 1.6.6.-, 1.7.1.4
   5 H(+) + 3 NADH(2-) + nitrite <=> NH4(+) + 2 H2O + 3 NAD(+)  (intracellular)
   Genes: Pecwa_1544 or Pecwa_4046 or Pecwa_4047 or Pecwa_2735

7. nitrite:NAD+ oxidoreductase, EC 1.17.3.2, 1.7.1.1, 1.7.1.2
   H(+) + NADH(2-) + nitrate <=> nitrite + H2O + NAD(+)  (intracellular)
   Genes: Pecwa_1545 or Pecwa_2561 or Pecwa_2562 or Pecwa_2563 or Pecwa_2564 or Pecwa_2715 or Pecwa_2718

8. nitrite:acceptor oxidoreductase, EC 1.7.99.4
   nitrite + H2O + an oxidized electron acceptor <=> nitrate + AH2  (intracellular)
   Genes: Pecwa_1545 or Pecwa_2561 or Pecwa_2562 or Pecwa_2563 or Pecwa_2564 or Pecwa_2715 or Pecwa_2718

9. nitrite:ferredoxin oxidoreductase, EC 1.7.7.2
   nitrite + 2 oxidized ferredoxin + H2O <=> 2 reduced ferredoxin + nitrate  (intracellular)
   Genes: Pecwa_1545 or Pecwa_2561 or Pecwa_2562 or Pecwa_2563 or Pecwa_2564 or Pecwa_2715 or Pecwa_2718

10. reduced ferredoxin:dinitrogen oxidoreductase (ATP-hydrolysing), EC 1.18.6.1
   8 H(+) + 8 reduced ferredoxin + 16 H2O + 16 ATP + dinitrogen <=> 2 NH4(+) + 8 oxidized ferredoxin + 16 ADP + 16 phosphate + H2  (intracellular)
   Genes: Pecwa_3124

11. Ammonia:ferredoxin oxidoreductase, EC 1.7.7.1
   7 H(+) + nitrite + 6 reduced ferredoxin <=> NH4(+) + 6 oxidized ferredoxin + 2 H2O  (intracellular)
   Genes: Pecwa_1544 or Pecwa_2735 or Pecwa_4046 or Pecwa_4047

12. ammonia:ferricytochrome-c oxidoreductase, EC 1.7.2.2
   6 H(+) + nitrite + 6 ferrocytochrome c <=> NH4(+) + 2 H2O + 6 ferricytochrome c  (intracellular)
   Genes: Pecwa_2735 or Pecwa_1544 or Pecwa_4046 or Pecwa_4047

13. Nitrite reductase (NAD(P)H), EC 1.7.1.4
   5 H(+) + nitrite + 3 NADPH <=> NH4(+) + 2 H2O + 3 NADP(+)  (intracellular)
   Genes: Pecwa_1544 or Pecwa_4046 or Pecwa_4047 or Pecwa_2735

14. nitrite:NADP+ oxidoreductase, EC 1.7.1.1, 1.7.1.2, 1.7.1.3
   H(+) + nitrate + NADPH <=> nitrite + H2O + NADP(+)  (intracellular)
   Genes: Pecwa_1545 or Pecwa_2561 or Pecwa_2562 or Pecwa_2563 or Pecwa_2564 or Pecwa_2715 or Pecwa_2718

15. Reduced flavodoxin:dinitrogen oxidoreductase (ATP-hydrolysing), EC 1.19.6.1
   H2O + ATP + 6 a reduced flavodoxin + dinitrogen <=> 2 NH4(+) + 6 an oxidized flavodoxin + ADP + phosphate  (intracellular)
   Genes: Pecwa_3124

16. carbonate hydro-lyase (carbon-dioxide-forming), EC 1.6.5.4, 4.2.1.1
   H(+) + bicarbonate <=> CO(2) + H2O  (intracellular)
   Genes: Pecwa_0242 or Pecwa_1155

Subsystem: Nitrogen metabolism